# Methyldopa Action Pathway (SMP0125087)

Organism: Homo sapiens
Category: Metabolite Pathway / Drug Action

## Description
Methyldopa is a centrally-acting alpha-2 adrenergic agonist used to manage hypertension alone or in combination with hydrochlorothiazide, and to treat hypertensive crises. Alpha-adrenergic receptors are essential for the regulation of blood pressure in humans. Two types of alpha receptors, alpha 1 and alpha 2, both play a role in regulating blood pressure. Alpha-1 receptors are postsynaptic (located after the nerve junction, or space between a nerve fiber and target tissue). In this case, the target tissue is the vascular smooth muscle. Activation of the alpha-1 receptor activates the Gq signaling cascade, which activates phospholipase C. Phospholipase C converts phosphatidylinositol 4,5-bisphosphate to diacylglycerol and inositol 1,4,5-trisphosphate (IP3). IP3 activates the IP3 receptor on the sarcoplasmic reticulum, leading to calcium influx into the cytosol from the sarcoplasmic reticulum. Calcium binds to calmodulin and activates myosin light chain kinase. Myosin light chain kinase is responsicle for phosphorylating myosin light chain. Phosphorylated myosin light chain binds to actin and causes muscle contraction. Alpha-2 adrenergic receptors on the presynaptic neurons are activated by noradrenaline in the synaptic cleft. Once activated, the trigger the Gi signaling cascade, which inhibits the calcium channel, reducing calcium in the neuron. Low concentration of calcium prevents the release of norepinephrine into the synapse. As a result, there is less stimulation of alpa-1 adrenergic receptors and reduced muscle contraction in blood vessels. Methyldopa activates these autoreceptors on the presynaptic membrane, thus reducing blood pressure. Common side effects of methyldopa include nausea, diarrhea, headache, dizziness, sedation, dry mouth, rash.

## Reactions among these elements
1. L-Tyrosine => L-Dopa; catalysed by Tyrosine 3-monooxygenase (TH)
2. L-Dopa => Dopamine + Carbon dioxide; catalysed by Aromatic-L-amino-acid decarboxylase (DDC)
3. Dopamine + Ascorbic acid + Oxygen => Norepinephrine + Dehydroascorbic acid + Water; catalysed by Dopamine beta-hydroxylase (DBH)

## Proteins
Myosin light chain kinase, smooth muscle (MYLK, Q15746); Inositol 1,4,5-trisphosphate receptor type 1 (ITPR1, Q14643); Alpha-1A adrenergic receptor (ADRA1A, P35348); Alpha-2A adrenergic receptor (ADRA2A, P08913); Voltage-dependent P/Q-type calcium channel subunit alpha-1A (CACNA1A, O00555); Voltage-dependent L-type calcium channel subunit beta-1 (CACNB1, Q02641); Voltage-dependent calcium channel subunit alpha-2/delta-2 (CACNA2D2, Q9NY47); Actin, cytoplasmic 1 (ACTB, P60709); Myosin light chain 3 (MYL3, P08590); 1-phosphatidylinositol 4,5-bisphosphate phosphodiesterase beta-1 (PLCB1, Q9NQ66); Synaptic vesicular amine transporter (SLC18A2, Q05940); Sodium-dependent noradrenaline transporter (SLC6A2, P23975); Calmodulin-1 (CALM1, P0DP23); Serine/threonine-protein phosphatase PP1-beta catalytic subunit (PPP1CB, P62140); Tyrosine 3-monooxygenase (TH, P07101); Aromatic-L-amino-acid decarboxylase (DDC, P20711); Dopamine beta-hydroxylase (DBH, P09172)

## Compounds and other labels in the diagram
Ascorbic acid; Calcium; Carbon dioxide; Copper; Dehydroascorbic acid; diacylglycerol; Dihydrobiopterin; Dopamine; Inositol 1,4,5-trisphosphate; L-Dopa; L-Tyrosine; Magnesium; Manganese; Norepinephrine; Oxygen; Phosphatidylinositol 4,5-bisphosphate; Prazosin; Pyridoxal 5'-phosphate; Pyrroloquinoline quinone; Tetrahydrobiopterin; Water

## References
PMID 31869135, PMID 16504084, PMID 6136904, PMID 3417683, PMID 3357795, PMID 2789520, PMID 10198165, PMID 8575746, PMID 9160829, PMID 6385987, PMID 7925473, PMID 12508121, PMID 11118617, PMID 10760467